Cysteine Metabolism in Devosia riboflavina IFO13584
Subsystem of EMBL GEMs Devosia riboflavina IFO13584, a genome-scale metabolic model of Devosia riboflavina IFO13584. It holds 11 reactions and 16 genes.
The model file names no subsystems; reactions are grouped by the subsystem or pathway that their identifiers have in BiGG, VMH, KEGG or MetaCyc, so a group may be only a fragment of its pathway.

- Cys-Gly + H2O → L-Cysteine + Glycine in the cytosol. Alanyl aminopeptidase (cys-gly) (EC 3.4.13.18), encoded by WP_035082798.1 or WP_035086584.1.
- O-Acetyl-L-serine + Reduced thioredoxin + Thiosulfate ⇌ Acetate + L-Cysteine + H+ + Sulfite + Oxidized thioredoxin in the cytosol. Cysteine synthase  Thiosulfate (EC 2.5.1.47, 2.5.1.49, 4.2.99.8), no gene assigned.
- L-Cysteine + H2O → Hydrogen sulfide + Ammonium + Pyruvate in the cytosol. Cysteine Desulfhydrase (EC 4.4.1.8), encoded by WP_035081811.1.
- O-Acetyl-L-serine + Hydrogen sulfide → Acetate + L-Cysteine + H+ in the cytosol. Cysteine synthase (EC 2.5.1.65), encoded by WP_035086933.1.
- ATP + GTP + H2O + Sulfate → Adenosine 5'-phosphosulfate + GDP + Phosphate + Diphosphate in the cytosol. Sulfate adenyltransferase (EC 2.7.7.4), encoded by WP_035080818.1.
- Adenosine 5'-phosphosulfate + ATP → ADP + H+ + 3'-Phosphoadenylyl sulfate in the cytosol. Adenylyl-sulfate kinase (EC 2.7.1.25), encoded by WP_035077978.1.
- 3'-Phosphoadenylyl sulfate + Reduced thioredoxin → 2 H+ + Adenosine 3',5'-bisphosphate + Sulfite + Oxidized thioredoxin in the cytosol. Phosphoadenylyl-sulfate reductase (thioredoxin) (EC 1.8.4.8), encoded by WP_035084460.1 or WP_084587902.1.
- H2O + Adenosine 3',5'-bisphosphate → AMP + Phosphate in the cytosol. 3',5'-bisphosphate nucleotidase (EC 3.1.3.7), encoded by WP_035083188.1 or WP_051960945.1 or WP_084587655.1.
- Glutaredoxin (reduced) + 3'-Phosphoadenylyl sulfate → Glutaredoxin (oxidized) + 2 H+ + Adenosine 3',5'-bisphosphate + Sulfite in the cytosol. Phosphoadenylyl-sulfate reductase (glutaredoxin) (EC 1.8.4.8), encoded by WP_035083360.1 or WP_035085342.1.
- Acetyl-CoA + L-Serine ⇌ O-Acetyl-L-serine + CoA in the cytosol. Serine O-acetyltransferase (EC 2.3.1.30), encoded by WP_035083287.1 or WP_084587448.1.
- O-Acetyl-L-serine + Thiosulfate → Acetate + S-Sulfo-L-cysteine in the cytosol. O-acetyl-L-serine sulfhydrylase (EC 2.5.1.47), encoded by WP_035085764.1.

Genes: WP_035077978.1, WP_035082798.1, WP_035086584.1, WP_035083188.1, WP_051960945.1, WP_084587655.1, WP_035081811.1, WP_035086933.1, WP_035084460.1, WP_084587902.1, WP_035083360.1, WP_035085342.1, WP_035080818.1, WP_035083287.1, WP_084587448.1, WP_035085764.1